A KEGG organism pathway
Organism: Lacticaseibacillus zeae (Prokaryotes > Bacteria > Bacilli > Lacticaseibacillus)
The steps and any description are KEGG's general ones. This genome's genes are matched to them by orthology.

Genes:
- eno (KG087_04570): phosphopyruvate hydratase [K01689; EC 4.2.1.11]
- eno (KG087_09125): phosphopyruvate hydratase [K01689; EC 4.2.1.11]
- rnr (KG087_04595): ribonuclease R [K12573; EC 3.1.13.1]
- KG087_12330: DEAD/DEAH box helicase [K05592; EC 5.6.2.7]
- recQ (KG087_05205): DNA helicase RecQ [K03654; EC 5.6.2.4]
- KG087_06610: ATP-dependent DNA helicase RecQ [K03654; EC 5.6.2.4]
- rny (KG087_04360): ribonuclease Y [K18682; EC 3.1.-.-]
- KG087_04635: MBL fold metallo-hydrolase [K12574; EC 3.1.-.-]
- KG087_06270: ribonuclease J [K12574; EC 3.1.-.-]
- KG087_06395: ribonuclease J [K12574; EC 3.1.-.-]
- pfkA (KG087_06550): 6-phosphofructokinase [K00850; EC 2.7.1.11]
- dnaK (KG087_07435): molecular chaperone DnaK [K04043]
- groL (KG087_10460): chaperonin GroEL [K04077; EC 5.6.1.7]
- KG087_12985: RNA degradosome polyphosphate kinase [K00937; EC 2.7.4.1]

This pathway is RNA degradation - Lacticaseibacillus zeae.
KEGG pathway lze03018
Class: Genetic Information Processing > Folding, sorting and degradation

The correct processing, quality control and turnover of cellular RNA molecules are critical to many aspects in the expression of genetic information. In eukaryotes, two major pathways of mRNA decay exist and both pathways are initiated by poly(A) shortening of the mRNA. In the 5' to 3' pathway, this is followed by decapping which then permits the 5' to 3' exonucleolytic degradation of transcripts. In the 3' to 5' pathway, the exosome, a large multisubunit complex, plays a key role. The exosome exists in archaeal cells, too. In bacteria, endoribonuclease E, a key enzyme involved in RNA decay and processing, organizes a protein complex called degradosome. RNase E or R interacts with the phosphate-dependent exoribonuclease polynucleotide phosphorylase, DEAD-box helicases, and additional factors in the RNA-degrading complex.
